16bestgem Dictyota dichotoma MALE: anandamide biosynthesis II
Organism: Dictyota dichotoma
3 reactions and 11 genes.

1. RXN-20514
   a 1-arachidonoyl-2-acyl-sn-glycerol 3-phosphate + H2O -> a 1-arachidonoyl-2-acyl-sn-glycerol + phosphate  (cytosol)
   Genes: (D_dichotoma_M_contig3783_12583_1) or (D_dichotoma_M_contig4078_13352_1) or (D_dichotoma_M_contig3772_12562_1) or (D_dichotoma_M_contig94_20138_1) or (D_dichotoma_M_contig630_17229_1 and D_dichotoma_M_contig370_12404_1) or (D_dichotoma_M_contig1074_658_1) or (D_dichotoma_M_contig370_12404_1) or (D_dichotoma_M_contig630_17229_1)

2. diacylglycerol cholinephosphotransferase
   a 1-arachidonoyl-2-acyl-sn-glycerol + CDP-choline -> a 1-arachidonoyl-2-acyl-sn-glycero-3-phosphocholine + CMP + H+  (cytosol)
   Genes: (D_dichotoma_M_contig65_17439_1) or (D_dichotoma_M_contig1724_4913_1) or (D_dichotoma_M_contig3279_11267_1)

3. RXN-20551
   H2O + a 2-lyso-(N-arachidonoyl)ethanolamine plasmalogen -> a 1-O-(alk-1-enyl)-sn-3-phosphoglycerol + anandamide + H+  (cytosol)
   Genes: D_dichotoma_M_contig2868_9886_1